# Pinene, camphor and geraniol degradation - Methylobacterium mesophilicum
KEGG pathway mmes00907
Organism: Methylobacterium mesophilicum (Prokaryotes > Bacteria > Alphaproteobacteria > Methylobacterium)
Derived from the reference map by orthology, which does not show that the pathway is active here.
Class: Metabolism > Metabolism of terpenoids and polyketides

Reactions:
* 3-Hydroxy-3-(4-methylpent-3-en-1-yl)glutaryl-CoA => 7-Methyl-3-oxo-6-octenoyl-CoA. 3-Hydroxy-3-(4-methylpent-3-en-1-yl)glutaryl-CoA <=> 7-Methyl-3-oxo-6-octenoyl-CoA + Acetate (R08090, EC 4.1.3.4). Catalysed by hydroxymethylglutaryl-CoA lyase: MMSR116_10365.
* 7-Methyl-3-oxo-6-octenoyl-CoA => 5-Methylhex-4-enoyl-CoA. 7-Methyl-3-oxo-6-octenoyl-CoA + CoA <=> 5-Methylhex-4-enoyl-CoA + Acetyl-CoA (R08091, EC 2.3.1.16). Catalysed by acetyl-CoA acyltransferase: MMSR116_18990, MMSR116_25010.
* (2E)-5-Methylhexa-2,4-dienoyl-CoA => 3-Hydroxy-5-methylhex-4-enoyl-CoA. (2E)-5-Methylhexa-2,4-dienoyl-CoA + H2O <=> 3-Hydroxy-5-methylhex-4-enoyl-CoA (R08093, EC 4.2.1.17). Catalysed by enoyl-CoA hydratase: MMSR116_25910; 3-hydroxyacyl-CoA dehydrogenase / enoyl-CoA hydratase / 3-hydroxybutyryl-CoA epimerase: MMSR116_10700.
* 3-Hydroxy-5-methylhex-4-enoyl-CoA => 5-Methyl-3-oxo-4-hexenoyl-CoA. 3-Hydroxy-5-methylhex-4-enoyl-CoA + NAD+ <=> 5-Methyl-3-oxo-4-hexenoyl-CoA + NADH + H+ (R08094, EC 1.1.1.35). Catalysed by 3-hydroxyacyl-CoA dehydrogenase / enoyl-CoA hydratase / 3-hydroxybutyryl-CoA epimerase: MMSR116_10700.
* 5-Methyl-3-oxo-4-hexenoyl-CoA => 3-Methylcrotonyl-CoA. 5-Methyl-3-oxo-4-hexenoyl-CoA + CoA <=> 3-Methylcrotonyl-CoA + Acetyl-CoA (R08095, EC 2.3.1.16). Catalysed by acetyl-CoA acyltransferase: MMSR116_18990, MMSR116_25010.
* cis-2-Methyl-5-isopropylhexa-2,5-dienoyl-CoA => 3-Hydroxy-2,6-dimethyl-5-methylene-heptanoyl-CoA. cis-2-Methyl-5-isopropylhexa-2,5-dienoyl-CoA + H2O <=> 3-Hydroxy-2,6-dimethyl-5-methylene-heptanoyl-CoA (R06411, EC 4.2.1.17). Catalysed by enoyl-CoA hydratase: MMSR116_25910; 3-hydroxyacyl-CoA dehydrogenase / enoyl-CoA hydratase / 3-hydroxybutyryl-CoA epimerase: MMSR116_10700.
* trans-2-Methyl-5-isopropylhexa-2,5-dienoyl-CoA => 3-Hydroxy-2,6-dimethyl-5-methylene-heptanoyl-CoA. trans-2-Methyl-5-isopropylhexa-2,5-dienoyl-CoA + H2O <=> 3-Hydroxy-2,6-dimethyl-5-methylene-heptanoyl-CoA (R06412, EC 4.2.1.17). Catalysed by enoyl-CoA hydratase: MMSR116_25910; 3-hydroxyacyl-CoA dehydrogenase / enoyl-CoA hydratase / 3-hydroxybutyryl-CoA epimerase: MMSR116_10700.

Compounds on the reference map, across all species:
Acetyl-CoA; 2-Methylpropanoyl-CoA; (+)-Camphor; (-)-Camphor; 3-(4-Methylpent-3-en-1-yl)pent-2-enedioyl-CoA; Geranial; Geraniol; Geranoyl-CoA; alpha-Pinene-oxide; 5-Oxo-1,2-campholide; (+)-Bornane-2,5-dione; 3-Methylcrotonyl-CoA; (+)-exo-5-Hydroxycamphor; (Z)-2-Methyl-5-isopropylhexa-2,5-dienal; 3-Hydroxy-3-(4-methylpent-3-en-1-yl)glutaryl-CoA; [(1R)-2,2,3-Trimethyl-5-oxocyclopent-3-enyl]acetyl-CoA; cis-Citral; (R)-(+)-Citronellal; beta-Citronellol; Nerol; alpha-Pinene; Pinocarvone; (S)-(-)-Citronellal; (-)-Citronellol; Myrtenol; Myrtenal; Myrtenic acid; Pinocarveol; trans-2-Methyl-5-isopropylhexa-2,5-dienal; trans-2-Methyl-5-isopropylhexa-2,5-dienoic acid; cis-2-Methyl-5-isopropylhexa-2,5-dienoic acid; trans-2-Methyl-5-isopropylhexa-2,5-dienoyl-CoA; cis-2-Methyl-5-isopropylhexa-2,5-dienoyl-CoA; 3-Hydroxy-2,6-dimethyl-5-methylene-heptanoyl-CoA; 2,6-Dimethyl-5-methylene-3-oxo-heptanoyl-CoA; 3-Isopropylbut-3-enoyl-CoA; 3-Isopropyl-3-butenoic acid; Geranic acid; Citronellate; Citronellyl-CoA; trans-Geranyl-CoA; 7-Methyl-3-oxo-6-octenoyl-CoA; (2E)-5-Methylhexa-2,4-dienoyl-CoA; 3-Hydroxy-5-methylhex-4-enoyl-CoA; 5-Methylhex-4-enoyl-CoA; 5-Methyl-3-oxo-4-hexenoyl-CoA; [(1R)-2,2,3-Trimethyl-5-oxocyclopent-3-enyl]acetate; Bornane-2,6-dione; [(2R)-3,3,4-Trimethyl-6-oxo-3,6-dihydro-1H-pyran-2-yl]acetyl-CoA; (+)-6-exo-Hydroxycamphor; (+)-6-endo-Hydroxycamphor; [(1S)-4-Hydroxy-2,2,3-trimethylcyclopent-3-enyl]acetate; (-)-Bornane-2,5-dione; (-)-5-Oxo-1,2-campholide; (-)-3-exo-Hydroxycamphor

Related pathways:
* Valine, leucine and isoleucine degradation
